Organism: Pogonomyrmex barbatus. Proteins placed by automatic annotation (unreviewed entries).

Sub-pathway: (S)-allantoin from urate
Step 1 of 3: factor independent urate hydroxylase (EC 1.7.3.3). Genes: LOC105424989 (A0A6I9VZ78)
  urate + O2 + H2O = 5-hydroxyisourate + H2O2 [RHEA:21368]

Pathway: urate degradation (purine metabolism) in Pogonomyrmex barbatus.
